Burkholderia gladioli KACC 18962

Carbohydrate-active enzymes of this genome, by CAZy family (locus or protein name [GenBank protein]).
Taxonomy ID: 28095
Lineage: cellular organisms; Bacteria; Pseudomonadati; Pseudomonadota; Betaproteobacteria; Burkholderiales; Burkholderiaceae; Burkholderia
Glycoside Hydrolases (GH) in 74 proteins; GlycosylTransferases (GT) in 76 proteins; Polysaccharide Lyases (PL) in 3 proteins; Carbohydrate Esterases (CE) in 6 proteins; Auxiliary Activitys (AA) in 1 proteins; Carbohydrate-Binding Modules (CBM) in 18 proteins

GH2
  GE559_33670 [WWE79165.1]
GH2+CBM32+CBM32+CBM32+GH64
  GE559_12120 [WWE75018.1]
GH3
  GE559_34490 [WWE79311.1]
  GE559_16670 (NagZ) [WWE75843.1]
GH5
  GE559_31390 [WWE78740.1]
GH8
  GE559_33230 (BcsZ) [WWE79083.1]
GH12
  GE559_21960 [WWE77007.1]
GH13
  GE559_27125 (TreS) [WWE77955.1]
  GE559_27140 (TreZ) [WWE77958.1]
  GE559_27150 (TreY) [WWE77960.1]
GH15
  GE559_07065 [WWE74081.1]
GH18
  GE559_28330 [WWE78175.1]
  GE559_23570 [WWE77304.1]
GH18+CBM73+CBM5
  GE559_26270 [WWE77805.1]
GH19
  GE559_07405 [WWE74145.1]
GH20
  GE559_15470 [WWE75631.1]
  GE559_28960 (fragment) [WWE78293.1]
GH23
  GE559_10575 [WWE74735.1]
  GE559_15625 [WWE75655.1]
  GE559_06275 [WWE73936.1]
  GE559_31940 [WWE79740.1]
  GE559_26260 [WWE77804.1]
  GE559_27570 [WWE78037.1]
GH23+CBM50+CBM50
  GE559_17900 [WWE76066.1]
GH24
  GE559_15905 [WWE75705.1]
GH27+CBM13
  GE559_02220 [WWE73205.1]
GH27+CBM35+CBM35
  GE559_35845 [WWE79559.1]
GH28
  GE559_02360 [WWE73230.1]
  GE559_02365 [WWE73231.1]
GH35
  GE559_02255 [WWE76435.1]
GH37
  GE559_20020 (TreA) [WWE76647.1]
GH39
  GE559_19460 [WWE76324.1]
GH42
  GE559_28740 [WWE78250.1]
GH54
  GE559_02745 [WWE73300.1]
GH55
  GE559_31435 [WWE78749.1]
GH64
  GE559_23700 [WWE77328.1]
GH73
  GE559_00585 [WWE72910.1]
  GE559_10500 (FlgJ) [WWE74721.1]
  GE559_27070 [WWE77946.1]
GH73+CBM50
  GE559_26775 [WWE77897.1]
GH77
  GE559_27145 (MalQ) [WWE77959.1]
GH87
  GE559_22620 (fragment) [WWE77126.1]
GH92
  GE559_34785 [WWE79365.1]
  GE559_34495 [WWE79312.1]
  GE559_33675 [WWE79166.1]
GH93
  GE559_36820 [WWE79912.1]
GH95
  GE559_32015 [WWE78855.1]
GH102
  GE559_13800 [WWE75323.1]
GH103
  GE559_16240 (MltB) [WWE75764.1]
GH108
  GE559_01230 [WWE73031.1]
  GE559_05510 [WWE73795.1]
GH114
  GE559_31430 [WWE78748.1]
GH135
  GE559_29480 [WWE78388.1]
GH166+CE21
  GE559_24070 [WWE79654.1]
GH176
  GE559_19930 [WWE76630.1]
GH195+CBM92
  GE559_29760 [WWE78436.1]
GHnc
  GE559_37110 [WWE79958.1]
  GE559_37120 [WWE79960.1]
  GE559_26490 [WWE77846.1]
  GE559_15680 [WWE75666.1]
  GE559_11515 [WWE76536.1]
  GE559_12475 [WWE75080.1]
  GE559_03720 (MltG) [WWE73480.1]
GHnc+GH13
  GE559_27120 [WWE77954.1]
GT1
  GE559_28365 [WWE78180.1]
GT2
  GE559_13650 [WWE75295.1]
  GE559_32715 [WWE78986.1]
  GE559_31695 [WWE78794.1]
  GE559_28355 [WWE78179.1]
  GE559_06995 [WWE74068.1]
  GE559_19550 [WWE76341.1]
  GE559_35135 [WWE79429.1]
  GE559_21465 [WWE76919.1]
  GE559_15340 [WWE75607.1]
  GE559_17395 [WWE76595.1]
  GE559_15390 [WWE75615.1]
  GE559_07000 [WWE74069.1]
  GE559_33240 (BcsA) [WWE79085.1]
  GE559_20820 [WWE76798.1]
  GE559_03545 [WWE73447.1]
  GE559_15355 [WWE75610.1]
  GE559_15345 [WWE75608.1]
  GE559_32365 [WWE78920.1]
  GE559_32360 [WWE78919.1]
  GE559_19535 [WWE76338.1]
GT2+GT2
  GE559_15350 [WWE75609.1]
GT4
  GE559_06760 [WWE74023.1]
  GE559_19475 [WWE76327.1]
  GE559_23600 [WWE77309.1]
  GE559_20835 [WWE76801.1]
  GE559_15385 [WWE75614.1]
  GE559_20840 [WWE76802.1]
  GE559_16810 [WWE75864.1]
  GE559_14890 [WWE76564.1]
  GE559_19500 [WWE76332.1]
  GE559_03680 [WWE73474.1]
  GE559_28175 [WWE78148.1]
  GE559_24045 [WWE77394.1]
  GE559_14905 [WWE75526.1]
  GE559_14920 [WWE76565.1]
  GE559_29845 [WWE78453.1]
  GE559_12300 [WWE75047.1]
GT4+GT4
  GE559_14910 [WWE75527.1]
  GE559_22405 [WWE77087.1]
GT5
  GE559_02170 (GlgA) [WWE73196.1]
GT9
  GE559_07010 [WWE74071.1]
  GE559_08500 (WaaF) [WWE74352.1]
  GE559_15405 (WaaC) [WWE75618.1]
GT17
  GE559_13655 [WWE75296.1]
GT19
  GE559_04575 (LpxB) [WWE73624.1]
GT20
  GE559_16800 (OtsA) [WWE75862.1]
  GE559_20390 (OtsA) [WWE76716.1]
  GE559_21425 (OtsA) [WWE76911.1]
  GE559_07365 (OtsA) [WWE74137.1]
GT21
  GE559_22650 [WWE79642.1]
  GE559_16960 [WWE75892.1]
GT28
  GE559_13920 (MurG) [WWE75342.1]
GT30
  GE559_15415 [WWE75620.1]
GT41
  GE559_36900 [WWE79923.1]
  GE559_12255 [WWE75039.1]
  GE559_26180 [WWE77788.1]
GT51
  GE559_32485 [WWE79744.1]
  GE559_24410 (PbpC) [WWE77461.1]
  GE559_27175 [WWE77965.1]
  GE559_04040 [WWE73534.1]
  GE559_13050 [WWE76551.1]
  GE559_14190 (MtgA) [WWE75393.1]
GT83
  GE559_03530 [WWE73444.1]
GT84+GH189+GH94
  GE559_18595 [WWE76607.1]
GT104
  GE559_16685 (EarP) [WWE75846.1]
GT107+GT107
  GE559_14885 (fragment) [WWE76563.1]
GT112
  GE559_25265 [WWE77619.1]
GT119
  GE559_10970 (RodA) [WWE74809.1]
  GE559_13915 (FtsW) [WWE75341.1]
GT121
  GE559_13660 [WWE75297.1]
  GE559_07005 [WWE74070.1]
GT140
  GE559_14990 [WWE75541.1]
GTnc
  GE559_20825 [WWE76799.1]
  GE559_30110 [WWE78504.1]
  GE559_23605 [WWE77310.1]
PL7
  GE559_02860 [WWE73321.1]
  GE559_29465 [WWE78385.1]
  GE559_34525 [WWE79318.1]
CE4
  GE559_04115 (PuuE) [WWE73547.1]
CE9
  GE559_04230 [WWE73570.1]
  GE559_09450 (NagA) [WWE76511.1]
CE11
  GE559_13960 [WWE75349.1]
  GE559_14955 [WWE75534.1]
AA10
  GE559_09200 [WWE74481.1]
CBM5+GH46
  GE559_26975 [WWE77931.1]
CBM12+GH18
  GE559_22615 [WWE77125.1]
CBM12+GH19
  GE559_23920 [WWE77370.1]
CBM48+GH13
  GE559_34175 (GlgX) [WWE79765.1]
  GE559_27130 (GlgB) [WWE77956.1]
  GE559_27135 (GlgX) [WWE77957.1]
CBM50
  GE559_18310 [WWE76141.1]
  GE559_10245 [WWE74672.1]
  GE559_22180 [WWE77043.1]
  GE559_03380 [WWE76451.1]